MapMan bin: RNA processing > organelle machinery > RNA modification > C-to-U RNA editing > PPR-type RNA editing factor activities > RNA editing factor (POCO)
Species: Malus domestica
Database: MapMan bin assignment (PLAZA 5.0)
Identifier: 16.11.3.3.4.20
Parent bin: RNA processing > organelle machinery > RNA modification > C-to-U RNA editing > PPR-type RNA editing factor activities

Genes assigned to this bin (1):
- MD14G1090300
